Organism: Canis lupus familiaris

Receptors in cell-cell communication lists:
- IL17RA: listed by ConnectomeDB2025; inferred from the human pair; PMID 11058597
- IL17RB: listed by ConnectomeDB2025; inferred from the human pair; PMID 11058597

Ligand: IL25